Clusters of the STRING functional association network
Organism: Leisingera aquaemixtae

Glyoxylate and dicarboxylate metabolism, and Serine proteases, trypsin domain: gph_1, allA_1, CUH98404.1, CUH98406.1, CUH98663.1, CUH98664.1, CUH98665.1, CUH98666.1, lutA, blaSE, CUH98669.1, ibpA_1, CUH98806.1, mcl1_1, ttuD, mcl1_2, pucG, CUH99319.1, ppaX, CUH99791.1, CUH99880.1, CUI00044.1, ghrA_1, ghrA_2, CUI01893.1, gph_2
Mixed, incl. D-isomer specific 2-hydroxyacid dehydrogenase, NAD-binding domain, and Serine-pyruvate aminotransferase/2-aminoethylphosphonate-pyruvate transaminase: gph_1, allA_1, CUH98404.1, CUH98406.1, CUH98665.1, lutA, CUH98806.1, mcl1_1, ttuD, mcl1_2, pucG, CUH99319.1, ppaX, CUH99791.1, CUH99880.1, CUI00044.1, ghrA_1, ghrA_2, CUI01893.1, gph_2
Mixed, incl. D-isomer specific 2-hydroxyacid dehydrogenase, NAD-binding domain, and Serine-pyruvate aminotransferase/2-aminoethylphosphonate-pyruvate transaminase: gph_1, CUH98404.1, CUH98665.1, lutA, mcl1_1, mcl1_2, pucG, CUH99319.1, ppaX, CUH99791.1, CUH99880.1, CUI00044.1, ghrA_1, ghrA_2, gph_2
D-isomer specific 2-hydroxyacid dehydrogenase, NAD-binding domain, and Serine-pyruvate aminotransferase/2-aminoethylphosphonate-pyruvate transaminase: CUH98404.1, mcl1_1, mcl1_2, pucG, CUH99319.1, CUH99791.1, CUH99880.1, CUI00044.1, ghrA_1, ghrA_2
D-isomer specific 2-hydroxyacid dehydrogenase, NAD-binding domain, and Aminotransferase class-V, pyridoxal-phosphate binding site: CUH98404.1, CUH99791.1, CUH99880.1, ghrA_1, ghrA_2
Phosphoglycolate phosphatase activity, and FAD-linked oxidase, C-terminal: gph_1, CUH98665.1, lutA, ppaX, gph_2
Mixed, incl. Serine proteases, trypsin domain, and Small heat shock protein IbpA/IbpB, ACD domain: CUH98663.1, CUH98664.1, CUH98666.1, blaSE, CUH98669.1, ibpA_1
Alanine metabolic process, and Mechanosensitive ion channel MscS, archaea/bacteria type: mscS_2, CUH98865.1, ald_2, lrp_7, alr
Mixed, incl. Peptidoglycan L,D-transpeptidase activity, and CAP domain: erfK_1, CUH99205.1, yaeJ, yhhQ, CUH99209.1, mepA_2, CUH99211.1, CUH99212.1, CUH99213.1, YaaA, CUH99682.1, cspA_1, ybiS, yeaN, CUI00395.1, CUI00514.1, truA, CUI00516.1, yjaB, CUI00518.1, CUI00526.1, CUI00527.1, ogt, CUI00824.1, CUI00825.1, CUI00859.1, alkA, estB_1, erfK_2, erfK_3, CUI01314.1, CUI01315.1
Mixed, incl. Peptidoglycan L,D-transpeptidase activity, and CAP domain: erfK_1, CUH99205.1, yaeJ, yhhQ, CUH99209.1, mepA_2, CUH99211.1, CUH99212.1, CUH99213.1, YaaA, CUH99682.1, cspA_1, ybiS, yeaN, CUI00395.1, CUI00824.1, CUI00825.1, erfK_2, erfK_3, CUI01314.1, CUI01315.1
Peptidoglycan L,D-transpeptidase activity, and CAP domain: erfK_1, CUH99682.1, cspA_1, ybiS, CUI00395.1, CUI00824.1, CUI00825.1, erfK_2, erfK_3, CUI01314.1, CUI01315.1
Peptidoglycan L,D-transpeptidase activity: erfK_1, CUI00395.1, CUI00824.1, CUI00825.1, erfK_2, CUI01315.1
Mixed, incl. ArgJ-like domain superfamily, and Peptide chain release factor class I: CUH99205.1, yaeJ, yhhQ, CUH99209.1, mepA_2, CUH99211.1, CUH99212.1, CUH99213.1, YaaA, yeaN
Mixed, incl. Hedgehog signalling/DD-peptidase zinc-binding domain superfamily, and Thioesterase superfamily: CUH99209.1, mepA_2, CUH99211.1, CUH99212.1, CUH99213.1
Mixed, incl. NYN domain, and tRNA pseudouridine synthesis: CUI00514.1, truA, CUI00516.1, yjaB, CUI00518.1, CUI00859.1, alkA, estB_1
Mixed, incl. Iron-sulfur cluster assembly, and Cysteine desulfurase activity: CUH99472.1, CUH99473.1, engB, CUH99475.1, ttcA, CUH99479.1, CUH99951.1, CUH99954.1, csd_2, lrp_12, sufE, sufS_1, CUI00704.1, CUI00807.1, CUI00808.1, CUI00809.1, iscR, nifS, sufB, CUI00813.1, CUI00814.1, sufC, sufD, CUI00817.1, CUI00818.1, sufS_2, iscA, CUI02020.1
Iron-sulfur cluster assembly, and Yip1 domain: sufE, sufS_1, CUI00704.1, iscR, nifS, sufB, CUI00813.1, CUI00814.1, sufC, sufD, CUI00817.1, CUI00818.1, sufS_2, iscA, CUI02020.1
Hydrogen ion transport: ppaC, atpC, atpD, atpG_1, atpA, atpH, atpI, atpB, atpE, atpG_2, atpF, CUI00628.1
Iron-sulfur cluster assembly: sufE, CUI00704.1, iscR, nifS, sufB, sufC, sufD, sufS_2, iscA, CUI02020.1
Iron-sulfur cluster assembly complex, and Cysteine desulfurase: sufE, sufB, sufC, sufD, sufS_2
Mixed, incl. PP-loop family, and Septation: CUH99472.1, CUH99473.1, engB, CUH99475.1, ttcA, CUH99479.1, CUH99951.1, CUH99954.1, csd_2, lrp_12
Mixed, incl. PP-loop family, and Cysteine desulfurase activity: ttcA, CUH99951.1, CUH99954.1, csd_2, lrp_12
ATP synthesis: atpC, atpD, atpG_1, atpA, atpH, atpB, atpE
Mixed, incl. Septation, and MOSC domain: CUH99472.1, CUH99473.1, engB, CUH99475.1, CUH99479.1
Mostly uncharacterized, incl. ArsC family, and Cold shock, CspA: CUH98755.1, CUH98756.1, trxA_1, lon2_1, CUH99140.1, CUH99602.1, proX, srpC, CUI00764.1, bcr_2, CUI00766.1, bclA_2, CUI00768.1, CUI00769.1, arsC_2, arsC_3, yliI, CUI01215.1, CUI01237.1, arsC_4, yibF, cspA_3, puuR_4, CUI01855.1, CUI01856.1, cspA_4
Mixed, incl. ArsC family, and Phosphotyrosine protein phosphatase I: CUH98755.1, CUH98756.1, trxA_1, lon2_1, CUH99140.1, proX, srpC, CUI00769.1, arsC_2, arsC_3, yliI, CUI01215.1, CUI01237.1, arsC_4, yibF, CUI01855.1, CUI01856.1, cspA_4
Mixed, incl. Response to arsenic-containing substance, and HTH ArsR-type DNA-binding domain: CUH98755.1, CUH98756.1, srpC, CUI00769.1, arsC_2, arsC_3, yliI, CUI01215.1, CUI01237.1, arsC_4, yibF
Phosphotyrosine protein phosphatase I, and HTH ArsR-type DNA-binding domain: CUH98755.1, CUH98756.1, CUI00769.1, arsC_2, arsC_3
Mixed, incl. ArsC family, and Aminoacyl-tRNA editing domain: trxA_1, lon2_1, CUH99140.1, proX, CUI01855.1, CUI01856.1, cspA_4
Mixed, incl. Tetratricopeptide repeat, and Thioredoxin: CUI00764.1, bcr_2, CUI00766.1, bclA_2, CUI00768.1
Mixed, incl. Adenylyl cyclase class-3/4/guanylyl cyclase, and Gram-negative porin: cyaA_1, CUH98089.1, CUH98090.1, CUH98091.1, CUH98250.1, CUH98788.1, CUH98789.1, CUH98790.1, gpgP_1, kanE, pimB_1, CUH98794.1, ykuT, frc_1, dppC_2, gsiC_1, CUH98799.1, gsiA_2, CUH98804.1, yheH, CUH98829.1, CUH98842.1, cyaA_2, cyaA_3, opmA, CUH99243.1, CUH99269.1, CUH99614.1, CUH99615.1, folE2, crp, CUH99843.1, CUH99874.1, cyaA_4, CUH99957.1, CUI00144.1, CUI00195.1, CUI00260.1, cyaA_5, CUI00642.1, CUI00645.1, cya_3, CUI00753.1, CUI00893.1, CUI01026.1, CUI01035.1, CUI01036.1, CUI01216.1, alsS_2, bbsF_3, CUI01219.1, CUI01220.1, mdoG, opgH, CUI01223.1, CUI01312.1, cyaA_6, CUI01841.1, CUI02078.1, fixK_3
Mixed, incl. Adenylyl- / guanylyl cyclase, catalytic domain, and Gram-negative porin: cyaA_1, CUH98089.1, CUH98090.1, CUH98091.1, CUH98250.1, CUH98788.1, CUH98789.1, CUH98790.1, gpgP_1, kanE, pimB_1, CUH98794.1, ykuT, frc_1, dppC_2, gsiC_1, CUH98799.1, gsiA_2, CUH98804.1, yheH, CUH98829.1, cyaA_2, cyaA_3, opmA, CUH99243.1, CUH99269.1, folE2, crp, CUH99843.1, cyaA_4, CUH99957.1, CUI00144.1, CUI00260.1, cyaA_5, CUI00642.1, CUI00645.1, cya_3, CUI00753.1, CUI00893.1, CUI01026.1, CUI01035.1, CUI01036.1, CUI01312.1, cyaA_6, CUI01841.1, CUI02078.1, fixK_3
Mostly uncharacterized, incl. Gram-negative porin, and Glycosyl transferase, family 1: CUH98089.1, CUH98090.1, CUH98091.1, CUH98788.1, CUH98789.1, CUH98790.1, gpgP_1, kanE, pimB_1, CUH98794.1, ykuT, frc_1, dppC_2, gsiC_1, CUH98799.1, gsiA_2, CUH98804.1, yheH, opmA, CUH99243.1, CUH99269.1, CUH99843.1, CUH99957.1, CUI00144.1, CUI00642.1, CUI00645.1, CUI00753.1, CUI00893.1, CUI01026.1, CUI01035.1, CUI01036.1, CUI01312.1
Mixed, incl. Glycosyl transferase, family 1, and Hexosyltransferase activity: CUH98788.1, CUH98789.1, CUH98790.1, gpgP_1, kanE, pimB_1, CUH98794.1, ykuT, frc_1, dppC_2, gsiC_1, CUH98799.1, gsiA_2, CUH98804.1, yheH, CUH99269.1, CUH99957.1, CUI00642.1
Mixed, incl. Glycosyl transferase, family 1, and Hexosyltransferase activity: CUH98788.1, CUH98789.1, CUH98790.1, gpgP_1, kanE, pimB_1, CUH98794.1, ykuT, CUH98804.1, yheH, CUH99957.1, CUI00642.1
Mixed, incl. Glycosyl transferase, family 1, and Glycosyl transferase, family 28, C-terminal: CUH98788.1, CUH98789.1, CUH98790.1, kanE, pimB_1, CUH98794.1
Mixed, incl. Mechanosensitive ion channel MscS, transmembrane-2, and Cyclic nucleotide-binding domain: ykuT, CUH98804.1, yheH, CUH99957.1, CUI00642.1
Mixed, incl. Oxalate catabolic process, and Oligopeptide transport permease C-like, N-terminal domain: frc_1, dppC_2, gsiC_1, CUH98799.1, gsiA_2
Mixed, incl. Gram-negative porin, and AsmA-like, C-terminal: CUH98089.1, CUH98090.1, CUH98091.1, opmA, CUH99243.1, CUH99843.1, CUI00645.1, CUI00753.1, CUI00893.1, CUI01026.1, CUI01035.1, CUI01036.1, CUI01312.1
Gram-negative porin, and Signal: CUH98089.1, CUH98090.1, CUH98091.1, opmA, CUI00753.1, CUI00893.1
